pAo_RIB40 (panAsp-GEM): L-Arabinose/Arabitol and D-Xylose/D,L-Xylulose/Xylitol metabolism
Organism: Aspergillus oryzae
15 reactions and 23 genes.

reaction | equation | compartment | EC | gene rule | PMID
r214: Xylose reductase | NADPH + D-xylose ⇌ xylitol + NADP(+) | cytoplasm | 1.1.1.21 | cluster_10698 or cluster_6681 | -
r208: L-xylulose reductase | L-xylulose + NADPH ⇌ xylitol + NADP(+) | cytoplasm | 1.1.1.10 | cluster_11105 or cluster_9897 | -
r231: D-Arabinose 1-dehydrogenase (NAD(P)) | D-arabinose + NADP(+) → D-arabinono-1,4-lactone + NADPH | cytoplasm | 1.1.1.117 | cluster_11862 | -
r211: Xylitol dehydrogenase | NADH + D-xylulose ⇌ NAD(+) + xylitol | cytoplasm | 1.1.1.9 | cluster_1823 or cluster_6534 or cluster_6642 | -
r216: D-arabinitol 4-dehydrogenase | D-arabinitol + NAD(+) ⇌ NADH + D-xylulose | cytoplasm | 1.1.1.11 | cluster_10424 or cluster_10994 or cluster_11873 | -
r232: D-xylulose kinase | ATP + D-xylulose → ADP + D-xylulose 5-phosphate | cytoplasm | 2.7.1.17 | cluster_6564 | -
r233: Transketolase | formaldehyde + D-xylulose 5-phosphate ⇌ glycerone + D-glyceraldehyde 3-phosphate | cytoplasm | 2.2.1.3 | cluster_1156 or cluster_4765 or cluster_692 | -
r242: L-ribulose-5-phosphate 4-epimerase | L-ribulose 5-phosphate ⇌ D-xylulose 5-phosphate | cytoplasm | 5.1.3.4 | cluster_13257 or cluster_9553 | -
r219: D-arabinitol 4-dehydrogenase | L-arabinitol + NAD(+) ⇌ L-xylulose + NADH | cytoplasm | 1.1.1.12 | cluster_10424 or cluster_10994 or cluster_11873 | -
r230: D-Arabinose 1-dehydrogenase (NAD(P)) | D-arabinose + NAD(+) → D-arabinono-1,4-lactone + NADH | cytoplasm | 1.1.1.117 | cluster_13028 | -
r236: Formaldehyde dehydrogenase | formaldehyde + H2O + NAD(+) → formate + NADH | cytoplasm | 1.2.1.46 | cluster_5655 | -
r222: Aldehyde reductase | D-arabinose + NADPH → D-arabinitol + NADP(+) | cytoplasm | 1.1.1.21 | cluster_10698 or cluster_11906 or cluster_12786 or cluster_315 | -
r226: Aldehyde reductase | L-arabinose + NADPH → L-arabinitol + NADP(+) | cytoplasm | 1.1.1.21 | cluster_10698 or cluster_11906 or cluster_12786 or cluster_315 | -
r238: D-ribulokinase | ATP + D-ribulose → ADP + D-ribulose 5-phosphate | cytoplasm | 2.7.1.47 | cluster_5485 | -
r240: D-ribulokinase | ATP + L-ribulose → ADP + L-ribulose 5-phosphate | cytoplasm | 2.7.1.16 | cluster_5485 | -